Urea cycle in Virgibacillus indicus

Class: Nitrogen metabolism. Proteins placed by automatic annotation (unreviewed entries).

Sub-pathway: L-ornithine and urea from L-arginine
Step 1 of 1: arginase (EC 3.5.3.1). Genes: rocF (CIL03_16920, A0A265N654)
  L-arginine + H2O = urea + L-ornithine [RHEA:20569]
